# Styrene degradation - Lactococcus garvieae Lg2
KEGG pathway lgv00643
Organism: Lactococcus garvieae Lg2 (Prokaryotes > Bacteria > Bacilli > Lactococcus)
Genes are placed on KEGG's reference pathway by orthology. The organism may not use every step.
Class: Metabolism > Xenobiotics biodegradation and metabolism

Reactions
- Acrylamide => Acrylic acid. Acrylic acid + Ammonia <=> Acrylamide + H2O (R05551, EC 3.5.1.4). Catalysed by amidase: LCGL_0932.
- 3-Vinylcatechol => 2-Hydroxy-6-oxoocta-2,4,7-trienoate. 3-Vinylcatechol + Oxygen <=> 2-Hydroxy-6-oxoocta-2,4,7-trienoate (R05404, EC 1.13.11.2). Catalysed by catechol 2,3-dioxygenase: LCGL_1512.
- 2-Phenylacetamide => Phenylacetic acid. 2-Phenylacetamide + H2O <=> Phenylacetic acid + Ammonia (R02540, EC 3.5.1.4). Catalysed by amidase: LCGL_0932.
